Subunit: PKN3
Organism: Homo sapiens

Predicted complexes listed under this subunit:
- MTMR1, PKN3, DENND6A [hu.MAP3]